A KEGG organism pathway
Organism: Microbacterium oxydans (Prokaryotes > Bacteria > Actinomycetota > Microbacterium)
The steps and any description are KEGG's general ones. This genome's genes are matched to them by orthology.

[Reactions]
* Daidzin => Daidzein. Daidzin + H2O <=> Daidzein + beta-D-Glucose (R13051, EC 3.2.1.21). Catalysed by beta-glucosidase: CVS54_00483, CVS54_00609, CVS54_02179; beta-glucosidase: bglA_1 (CVS54_00502), bglA_2 (CVS54_01634), bglB_2 (CVS54_02656).
* Genistin => Genistein. Genistin + H2O <=> Genistein + beta-D-Glucose (R13052, EC 3.2.1.21). Catalysed by beta-glucosidase: CVS54_00483, CVS54_00609, CVS54_02179; beta-glucosidase: bglA_1, bglA_2, bglB_2.
* Rutin => Isoquercitrin. Rutin + H2O <=> Isoquercitrin + beta-L-Rhamnose (R13063, EC 3.2.1.40). Catalysed by alpha-L-rhamnosidase: CVS54_00725.
* Isoquercitrin => Quercetin. Isoquercitrin + H2O <=> Quercetin + beta-D-Glucose (R13065, EC 3.2.1.21). Catalysed by beta-glucosidase: CVS54_00483, CVS54_00609, CVS54_02179; beta-glucosidase: bglA_1, bglA_2, bglB_2.
* Naringin => Naringenin 7-O-beta-D-glucoside. Naringin + H2O <=> Naringenin 7-O-beta-D-glucoside + beta-L-Rhamnose (R13064, EC 3.2.1.40). Catalysed by alpha-L-rhamnosidase: CVS54_00725.
* Naringenin 7-O-beta-D-glucoside => Naringenin. Naringenin 7-O-beta-D-glucoside + H2O <=> Naringenin + beta-D-Glucose (R13081, EC 3.2.1.21). Catalysed by beta-glucosidase: CVS54_00483, CVS54_00609, CVS54_02179; beta-glucosidase: bglA_1, bglA_2, bglB_2.

[Other genes on the map]
* bglB_1 (CVS54_00724): Thermostable beta-glucosidase

Name of this pathway: Degradation of flavonoids - Microbacterium oxydans
KEGG pathway moy00946
Class: Metabolism > Biosynthesis of other secondary metabolites
